glycerol and glycerophosphodiester degradation

Organism: Lactococcus lactis 1064-C11
Source: Lactococcus_lactis_1064_C11_PGDB PathoLogic 1.0 (computationally predicted pathway/genome database)

Reaction steps:
[glycerophosphodiester degradation]
1. a glycerophosphodiester + H2O => an alcohol + sn-glycerol 3-phosphate + H+ (EC 3.1.4.46; GLYCPDIESTER-RXN)
   enzyme: Glycerophosphodiester phosphodiesterase, encoded by glpQ_2 (PPHIGDPK_01646), glpQ_1 (PPHIGDPK_01281)
2. an electron-transfer quinone + sn-glycerol 3-phosphate [in] => an electron-transfer quinol + glycerone phosphate [in] (EC 1.1.5.3; RXN-15745)
   no enzyme is linked to this step in the database
[glycerol degradation I]
3. glycerol [out] => glycerol [in] (TRANS-RXN-131)
   no enzyme is linked to this step in the database
4. glycerol + ATP => H+ + sn-glycerol 3-phosphate + ADP (EC 2.7.1.30; GLYCEROL-KIN-RXN)
   enzyme: Glycerol kinase, encoded by glpK (PPHIGDPK_01337)

Genes (3): glpQ_2, glpQ_1, glpK

Identifier: PWY0-381
Pathway class: Glycerol Degradation
Sub-pathways: glycerophosphodiester degradation; glycerol degradation I
Linked pathways: glycerol -> glycerol [out] => glycerol [in]
Evidence: computational
